fatty acid elongation -- saturated in Pylaiella littoralis
Subsystem of phaeogem Pylaiella littoralis, a genome-scale metabolic model of Pylaiella littoralis. It holds 5 reactions and 21 genes.

1. (3R)-3-hydroxyacyl-[acyl-carrier protein] hydro-lyase (trans-2-enoyl-[acyl-carrier protein]-forming)
   a (3R)-3-hydroxyacyl-[acyl-carrier protein] → a trans-2-enoyl-[acyl-carrier protein] + H2O  (cytosol)
   Genes: P_littoralis_Contig116_20_1

2. enoyl-[acyl-carrier-protein] reductase
   a trans-2-enoyl-[acyl-carrier protein] + NADH + H+ → a 2,3,4-saturated fatty acyl-[acp] + NAD+  (cytosol)
   Genes: (P_littoralis_Contig234_32_1) or (P_littoralis_Contig249_43_6) or (P_littoralis_Contig490_31_1)

3. 3-oxoacyl-[acyl-carrier protein] synthase
   a 2,3,4-saturated fatty acyl-[acp] + a malonyl-[acp] + H+ → a 3-oxoacyl-[acp] + CO2 + a soluble [acyl-carrier protein]  (cytosol)
   Genes: (P_littoralis_Contig641_13_2) or (P_littoralis_Contig40_142_2) or (P_littoralis_Contig139_106_1) or (P_littoralis_Contig438_14_266) or (P_littoralis_Contig24_35_2) or (P_littoralis_Contig139_110_1) or (P_littoralis_Contig1091_10_3) or (P_littoralis_Contig40_142_2 and P_littoralis_Contig139_106_1) or (P_littoralis_Contig1115_1_2)

4. (3R)-3-Hydroxyacyl-[acyl-carrier-protein]:NADP+ oxidoreductase
   a 3-oxoacyl-[acp] + NADPH + H+ → a (3R)-3-hydroxyacyl-[acyl-carrier protein] + NADP+  (cytosol)
   Genes: (P_littoralis_Contig265_92_4) or (P_littoralis_Contig76_155_1) or (P_littoralis_Contig274_27_2) or (P_littoralis_Contig14_185_2) or (P_littoralis_Contig269_54_1) or (P_littoralis_Contig86_36_1) or (P_littoralis_Contig512_45_2) or (P_littoralis_Contig218_45_2) or (P_littoralis_Contig289_44_2)

5. 2,3,4-saturated fatty acyl-[acp] dehydrogenase
   NADPH + a trans-2-enoyl-[acyl-carrier protein] + H+ → a 2,3,4-saturated fatty acyl-[acp] + NADP+  (cytosol)
   Genes: (P_littoralis_Contig234_32_1) or (P_littoralis_Contig490_31_1)